Pathway: Bacterial secretion system - Robiginitalea biformata
KEGG pathway rbi03070
Organism: Robiginitalea biformata (Prokaryotes > Bacteria > Bacteroidota > Robiginitalea)
Projected from a reference pathway through KEGG orthologs, so not all of it need apply to this organism.
Class: Environmental Information Processing > Membrane transport

[Genes]
RB2501_03515: putative outer membrane transport/efflux protein [K12340]
RB2501_00541: putative outer membrane transport/efflux protein [K12340]
RB2501_09050: Outer membrane protein-like protein [K12340]
RB2501_10472: protein-export membrane protein SecD/SecF [K12257]
RB2501_02105: elongation factor Tu [K03073]
RB2501_08965: hypothetical protein [K03075]
RB2501_09955: preprotein translocase SecY [K03076]
RB2501_11307: YajC [K03210]
RB2501_12537: putative inner membrane protein translocase component YidC [K03217]
RB2501_11667: translocase [K03070; EC 7.4.2.8]
RB2501_01845: signal recognition particle-docking protein FtsY [K03110]
RB2501_10075: signal recognition particle protein [K03106; EC 3.6.5.4]
RB2501_06760: hypothetical protein [K03116]
RB2501_02510: hypothetical protein [K03116]
RB2501_11717: Sec-independent protein translocase TatC [K03118]
